Pathway: Folate biosynthesis - Pristimantibacillus lignocellulolyticus
KEGG pathway plig00790
Organism: Pristimantibacillus lignocellulolyticus (Prokaryotes > Bacteria > Bacilli > Pristimantibacillus)
The steps and any description are KEGG's general ones. This genome's genes are matched to them by orthology.
Class: Metabolism > Metabolism of cofactors and vitamins

Tetrahydrofolate biosynthesis, GTP => THF (module M00126, complete in this genome):
1. GTP => Formamidopyrimidine nucleoside triphosphate. GTP + H2O <=> Formamidopyrimidine nucleoside triphosphate (R00428, EC 3.5.4.16). Catalysed by GTP cyclohydrolase IA: folE (NAG76_02705).
2. Formamidopyrimidine nucleoside triphosphate => 2,5-Diaminopyrimidine nucleoside triphosphate. Formamidopyrimidine nucleoside triphosphate + H2O <=> 2,5-Diaminopyrimidine nucleoside triphosphate + Formate (R05046, EC 3.5.4.16). Catalysed by GTP cyclohydrolase IA: folE.
3. 2,5-Diaminopyrimidine nucleoside triphosphate <=> 2,5-Diamino-6-(5'-triphosphoryl-3',4'-trihydroxy-2'-oxopentyl)-amino-4-oxopyrimidine (R05048, EC 3.5.4.16). Catalysed by GTP cyclohydrolase IA: folE.
4. 2,5-Diamino-6-(5'-triphosphoryl-3',4'-trihydroxy-2'-oxopentyl)-amino-4-oxopyrimidine => 7,8-Dihydroneopterin 3'-triphosphate. 7,8-Dihydroneopterin 3'-triphosphate + H2O <=> 2,5-Diamino-6-(5'-triphosphoryl-3',4'-trihydroxy-2'-oxopentyl)-amino-4-oxopyrimidine (R04639, EC 3.5.4.16). Catalysed by GTP cyclohydrolase IA: folE.
5. 7,8-Dihydroneopterin 3'-triphosphate => Dihydroneopterin phosphate. Reaction R04638. No gene is listed for this step.
6. Dihydroneopterin phosphate => 7,8-Dihydroneopterin. Reaction R04621. No gene is listed for this step.
* Alternative to steps 5-6: 7,8-Dihydroneopterin 3'-triphosphate => 7,8-Dihydroneopterin. 7,8-Dihydroneopterin 3'-triphosphate + 3 H2O <=> 7,8-Dihydroneopterin + 3 Orthophosphate (R04620, EC 3.1.3.1). Catalysed by alkaline phosphatase: NAG76_00615.
7. 7,8-Dihydroneopterin => 6-(Hydroxymethyl)-7,8-dihydropterin. 7,8-Dihydroneopterin <=> Glycolaldehyde + 6-(Hydroxymethyl)-7,8-dihydropterin (R03504, EC 4.1.2.25). Catalysed by 7,8-dihydroneopterin aldolase/epimerase/oxygenase: folB (NAG76_07180).
8. 6-(Hydroxymethyl)-7,8-dihydropterin => 6-Hydroxymethyl-7,8-dihydropterin diphosphate. ATP + 6-(Hydroxymethyl)-7,8-dihydropterin <=> AMP + 6-Hydroxymethyl-7,8-dihydropterin diphosphate (R03503, EC 2.7.6.3). Catalysed by 2-amino-4-hydroxy-6-hydroxymethyldihydropteridine diphosphokinase: folK (NAG76_07185).
9. From the product of step 7: 6-(Hydroxymethyl)-7,8-dihydropterin => Dihydropteroate. 6-(Hydroxymethyl)-7,8-dihydropterin + 4-Aminobenzoate <=> Dihydropteroate + H2O (R03066, EC 2.5.1.15). Catalysed by dihydropteroate synthase: folP (NAG76_07175).
10. From the product of step 8: 6-Hydroxymethyl-7,8-dihydropterin diphosphate => Dihydropteroate. 6-Hydroxymethyl-7,8-dihydropterin diphosphate + 4-Aminobenzoate <=> Diphosphate + Dihydropteroate (R03067, EC 2.5.1.15). Catalysed by dihydropteroate synthase: folP.
11. Dihydropteroate => Dihydrofolate. ATP + Dihydropteroate + L-Glutamate <=> ADP + Orthophosphate + Dihydrofolate (R02237, EC 6.3.2.12, 6.3.2.17). Catalysed by dihydrofolate synthase / folylpolyglutamate synthase: NAG76_13675.
12. Dihydrofolate <=> Tetrahydrofolate. Tetrahydrofolate + NAD+ <=> Dihydrofolate + NADH + H+ (R00936, EC 1.5.1.3). Catalysed by dihydrofolate reductase: NAG76_19130. Alternatively: Tetrahydrofolate + NADP+ <=> Dihydrofolate + NADPH + H+ (R00939, EC 1.5.1.3). Catalysed by dihydrofolate reductase: NAG76_19130.

PreQ1 biosynthesis, GTP => 7-Aminomethyl-7-deazaguanine (module M00988, complete in this genome):
1. GTP => Formamidopyrimidine nucleoside triphosphate. Reaction R00428 (folE), as in step 1 of module M00126.
2. Formamidopyrimidine nucleoside triphosphate => 2,5-Diaminopyrimidine nucleoside triphosphate. Reaction R05046 (folE), as in step 2 of module M00126.
3. 2,5-Diaminopyrimidine nucleoside triphosphate => 2,5-Diamino-6-(5'-triphosphoryl-3',4'-trihydroxy-2'-oxopentyl)-amino-4-oxopyrimidine. Reaction R05048 (folE), as in step 3 of module M00126.
4. 2,5-Diamino-6-(5'-triphosphoryl-3',4'-trihydroxy-2'-oxopentyl)-amino-4-oxopyrimidine => 7,8-Dihydroneopterin 3'-triphosphate. Reaction R04639 (folE), as in step 4 of module M00126.
5. 7,8-Dihydroneopterin 3'-triphosphate => 6-Carboxy-5,6,7,8-tetrahydropterin. 7,8-Dihydroneopterin 3'-triphosphate + H2O <=> 6-Carboxy-5,6,7,8-tetrahydropterin + Acetaldehyde + Triphosphate (R09959, EC 4.1.2.50). Catalysed by 6-pyruvoyltetrahydropterin/6-carboxytetrahydropterin synthase: queD (NAG76_21955).
6. 6-Carboxy-5,6,7,8-tetrahydropterin => 7-Carboxy-7-carbaguanine. 6-Carboxy-5,6,7,8-tetrahydropterin <=> 7-Carboxy-7-carbaguanine + Ammonia (R10002, EC 4.3.99.3). Catalysed by 7-carboxy-7-deazaguanine synthase: queE (NAG76_21950).
7. 7-Carboxy-7-carbaguanine => 7-Cyano-7-carbaguanine. 2 ATP + Ammonia + 7-Carboxy-7-carbaguanine <=> 2 AMP + 2 Diphosphate + 7-Cyano-7-carbaguanine (R09978, EC 6.3.4.20). Catalysed by 7-cyano-7-deazaguanine synthase: queC (NAG76_21960).
8. 7-Cyano-7-carbaguanine => 7-Aminomethyl-7-carbaguanine. 7-Aminomethyl-7-carbaguanine + 2 NADP+ <=> 7-Cyano-7-carbaguanine + 2 NADPH + 2 H+ (R07605, EC 1.7.1.13). Catalysed by 7-cyano-7-deazaguanine reductase: queF (NAG76_21945).

Molybdenum cofactor biosynthesis, GTP => molybdenum cofactor (module M00880, partly present):
1. GTP => (8S)-3',8-Cyclo-7,8-dihydroguanosine 5'-triphosphate. GTP + S-Adenosyl-L-methionine + Reduced acceptor <=> (8S)-3',8-Cyclo-7,8-dihydroguanosine 5'-triphosphate + 5'-Deoxyadenosine + L-Methionine + Acceptor (R09394, EC 4.1.99.22). Catalysed by GTP 3',8-cyclase: moaA (NAG76_22665).
2. (8S)-3',8-Cyclo-7,8-dihydroguanosine 5'-triphosphate => Precursor Z. (8S)-3',8-Cyclo-7,8-dihydroguanosine 5'-triphosphate + H2O <=> Precursor Z + Diphosphate (R11372, EC 4.6.1.17). Catalysed by cyclic pyranopterin monophosphate synthase: moaC (NAG76_10665).
3. Precursor Z => Molybdopterin. Precursor Z + 2 Thiocarboxy-[sulfur-carrier protein] <=> Molybdopterin + 2 Sulfur-carrier protein (R09395, EC 2.8.1.12). Catalysed by molybdopterin synthase catalytic subunit: NAG76_22670.
4. Molybdopterin => Adenylated molybdopterin. ATP + Molybdopterin <=> Diphosphate + Adenylated molybdopterin (R09726, EC 2.7.7.75). Catalysed by molybdopterin adenylyltransferase: NAG76_10670.
5. Adenylated molybdopterin => Molybdoenzyme molybdenum cofactor. Reaction R09735. No gene is listed for this step.

Further reactions:
* GTP => 2,5-Diamino-6-(5-phospho-D-ribosylamino)pyrimidin-4(3H)-one. GTP + 4 H2O <=> Formate + 2,5-Diamino-6-(5-phospho-D-ribosylamino)pyrimidin-4(3H)-one + 2 Orthophosphate (R00425, EC 3.5.4.25). Catalysed by GTP cyclohydrolase II: NAG76_12015; 3,4-dihydroxy 2-butanone 4-phosphate synthase / GTP cyclohydrolase II: NAG76_20465.
* 7,8-Dihydroneopterin 3'-triphosphate => 6-Pyruvoyltetrahydropterin. 7,8-Dihydroneopterin 3'-triphosphate <=> 6-Pyruvoyltetrahydropterin + Triphosphate (R04286, EC 4.2.3.12). Catalysed by 6-pyruvoyltetrahydropterin/6-carboxytetrahydropterin synthase: queD.
* 7,8-Dihydroneopterin => 7,8-Dihydroxanthopterin. 7,8-Dihydroneopterin + Oxygen <=> 7,8-Dihydroxanthopterin + Formate + Glycolaldehyde (R11037, EC 1.13.11.81). Catalysed by 7,8-dihydroneopterin aldolase/epimerase/oxygenase: folB.
* 7,8-Dihydroneopterin <=> 7,8-Dihydromonapterin (R11073, EC 5.1.99.8). Catalysed by 7,8-dihydroneopterin aldolase/epimerase/oxygenase: folB.
* Dihydrofolate <=> Folate. Dihydrofolate + NAD+ <=> Folate + NADH + H+ (R02235, EC 1.5.1.3). Catalysed by dihydrofolate reductase: NAG76_19130.
* Folate => Tetrahydrofolate. Tetrahydrofolate + 2 NAD+ <=> Folate + 2 NADH + 2 H+ (R00937, EC 1.5.1.3). Catalysed by dihydrofolate reductase: NAG76_19130.
* Tetrahydrofolate <=> THF-L-glutamate. ATP + Tetrahydrofolate + L-Glutamate <=> ADP + Orthophosphate + THF-L-glutamate (R00942, EC 6.3.2.17). Catalysed by dihydrofolate synthase / folylpolyglutamate synthase: NAG76_13675.
* Folate => Tetrahydrofolate. Tetrahydrofolate + 2 NADP+ <=> Folate + 2 NADPH + 2 H+ (R00940, EC 1.5.1.3). Catalysed by dihydrofolate reductase: NAG76_19130.
* Dihydrofolate <=> Folate. Dihydrofolate + NADP+ <=> Folate + NADPH + H+ (R02236, EC 1.5.1.3). Catalysed by dihydrofolate reductase: NAG76_19130.
* 7,8-Dihydrobiopterin => Tetrahydrobiopterin. Tetrahydrobiopterin + NADP+ <=> 7,8-Dihydrobiopterin + NADPH + H+ (R11765, EC 1.5.1.3). Catalysed by dihydrofolate reductase: NAG76_19130.
* 4-Amino-4-deoxychorismate => 4-Aminobenzoate. 4-Amino-4-deoxychorismate <=> 4-Aminobenzoate + Pyruvate (R05553, EC 4.1.3.38). Catalysed by 4-amino-4-deoxychorismate lyase: pabC (NAG76_07170).
* Chorismate => 4-Amino-4-deoxychorismate. Chorismate + 2 L-Glutamine + H2O <=> 4-Amino-4-deoxychorismate + 2 L-Glutamate + Ammonia (R12939, EC 2.6.1.123). Catalysed by 4-amino-4-deoxychorismate synthase (2-amino-4-deoxychorismate-forming) component II: pabA (NAG76_07165); 4-amino-4-deoxychorismate synthase (2-amino-4-deoxychorismate-forming) component I: NAG76_07160.
* THF-polyglutamate <=> THF-polyglutamate. ATP + THF-polyglutamate(n) + L-Glutamate <=> ADP + Orthophosphate + THF-polyglutamate(n+1) (R04241, EC 6.3.2.17). Catalysed by dihydrofolate synthase / folylpolyglutamate synthase: NAG76_13675.

Compounds on the reference map, across all species:
GTP; Tetrahydrofolate; 5-Phospho-alpha-D-ribose 1-diphosphate; 4-Hydroxybenzoate; Chorismate; Glycolaldehyde; Dihydrobiopterin; Tetrahydrobiopterin; Dihydrofolate; Folate; 4-Aminobenzoate; Sepiapterin; Dihydropteroate; 5,6,7,8-Tetrahydromethanopterin; 6-(Hydroxymethyl)-7,8-dihydropterin; 2,5-Diamino-6-(5-phospho-D-ribosylamino)pyrimidin-4(3H)-one; Pyrimidodiazepine; 7,8-Dihydrobiopterin; THF-polyglutamate; 6-Pyruvoyltetrahydropterin; 6-Lactoyl-5,6,7,8-tetrahydropterin; 6-Hydroxymethyl-7,8-dihydropterin diphosphate; 7,8-Dihydroneopterin; 7,8-Dihydroneopterin 3'-triphosphate; Formamidopyrimidine nucleoside triphosphate; 2,5-Diaminopyrimidine nucleoside triphosphate; Molybdopterin; Dihydroneopterin phosphate; Neopterin; 7,8-Dihydromethanopterin; 2,5-Diamino-6-(5'-triphosphoryl-3',4'-trihydroxy-2'-oxopentyl)-amino-4-oxopyrimidine; Biopterin; THF-L-glutamate; 4-Amino-4-deoxychorismate; 4a-Hydroxytetrahydrobiopterin; 7-Cyano-7-carbaguanine; 7-Aminomethyl-7-carbaguanine; Molybdoenzyme molybdenum cofactor; Precursor Z; Tetrahydrosarcinapterin; Adenylated molybdopterin; Guanylyl molybdenum cofactor; 6-Carboxy-5,6,7,8-tetrahydropterin; 7-Carboxy-7-carbaguanine; L-threo-Tetrahydrobiopterin; 4-(beta-D-Ribofuranosyl)aniline 5'-phosphate; N-[(7,8-Dihydropterin-6-yl)methyl]-4-(beta-D-ribofuranosyl)aniline 5'-phosphate; 7,8-Dihydroneopterin 2'-phosphate; 7,8-Dihydroneopterin 2',3'-cyclic phosphate; 5,6,7,8-Tetrahydromonapterin; 7,8-Dihydromonapterin; 7,8-Dihydroxanthopterin; 7,8-Dihydromonapterin 3'-triphosphate; 4-(beta-D-Ribofuranosyl)phenol 5'-phosphate; (8S)-3',8-Cyclo-7,8-dihydroguanosine 5'-triphosphate; Cytidylyl molybdenum cofactor; Thio-molybdenum cofactor; 6-(1'-Hydroxy-2'-oxopropyl)-tetrahydropterin

Modules complete in this genome:
* Tetrahydrofolate biosynthesis, GTP => THF (M00126)
* PreQ1 biosynthesis, GTP => 7-Aminomethyl-7-deazaguanine (M00988)

Related pathways:
* Purine metabolism; Benzoate degradation; Phenylalanine, tyrosine and tryptophan biosynthesis; One carbon pool by folate; Methane metabolism
